# Integrated stress response (ISR) signaling pathway - Halarcobacter ebronensis
KEGG pathway hebr04156
Organism: Halarcobacter ebronensis (Prokaryotes > Bacteria > Campylobacterota > Halarcobacter)
The steps and any description are KEGG's general ones. This genome's genes are matched to them by orthology.
Class: Cellular Processes > Cell growth and death

## Genes
  htpG (AEBR_1069): chaperone protein HtpG [K04079]
  AEBR_0332: tRNA-Met [K14230]
  AEBR_1526: tRNA-Met [K14230]
  AEBR_1527: tRNA-Met [K14230]
  AEBR_2168: tRNA-Met [K14230]
  dnaK (AEBR_2830): DnaK system heat shock chaperone [K04043]
  groEL (AEBR_0636): 60 kD chaperonin (cpn60) [K04077; EC 5.6.1.7]
